EMBL GEMs Clostridium thermoalcaliphilum DSM 7309: Nucleotides and nucleic acids
Organism: Clostridium thermoalcaliphilum DSM 7309
8 reactions and 4 genes.
The model file names no subsystems; reactions are grouped by the subsystem or pathway that their identifiers have in BiGG, VMH, KEGG or MetaCyc, so a group may be only a fragment of its pathway.

reaction | equation | compartment | EC | gene rule | PMID
ADADir: Deoxycytidine kinase | ATP + Deoxycytidine → ADP + DCMP + H+ | cytosol | 2.7.1.145, 2.7.1.213, 2.7.1.74 | WP_079412083.1 | -
DINSK: Deoxyinosine kinase | ATP + Deoxyinosine → ADP + DIMP | cytosol | - | WP_079412081.1 | -
NADK1: NAD kinase  GTP | GTP + NAD+ → GDP + H+ + NADP+ | cytosol | 2.7.1.23 | WP_079411595.1 | -
NADK2: NAD kinase  dATP | DATP + NAD+ → DADP + H+ + NADP+ | cytosol | 2.7.1.23 | WP_079411595.1 | -
NADK3: NAD kinase  dGTP | DGTP + NAD+ → DGDP + H+ + NADP+ | cytosol | 2.7.1.23 | WP_079411595.1 | -
NADK4: NAD kinase  dCTP | DCTP + NAD+ → DCDP + H+ + NADP+ | cytosol | 2.7.1.23 | WP_079411595.1 | -
NADK5: NAD kinase  dTTP | DTTP + NAD+ → DTDP + H+ + NADP+ | cytosol | 2.7.1.23 | WP_079411595.1 | -
PRAIS_1: Phosphoribosylaminoimidazole synthetase | ATP + 2-(Formamido)-N1-(5-phospho-D-ribosyl)acetamidine → ADP + 5-amino-1-(5-phospho-D-ribosyl)imidazole + H+ + Phosphate | cytosol | 6.3.3.1 | WP_079412052.1 | -